Photosynthesis > photophosphorylation > chlororespiration > NADH dehydrogenase-like (NDH) complex > membrane subcomplex M
Panicum hallii, MapMan bin assignment (PLAZA 5.0)

Identifier: 1.1.8.1.1
Parent bin: Photosynthesis > photophosphorylation > chlororespiration > NADH dehydrogenase-like (NDH) complex
Child terms with annotated genes: Photosynthesis > photophosphorylation > chlororespiration > NADH dehydrogenase-like (NDH) complex > membrane subcomplex M > component NdhD (1); Photosynthesis > photophosphorylation > chlororespiration > NADH dehydrogenase-like (NDH) complex > membrane subcomplex M > component NdhE (1); Photosynthesis > photophosphorylation > chlororespiration > NADH dehydrogenase-like (NDH) complex > membrane subcomplex M > component NdhG (1)

Photosynthesis > photophosphorylation > chlororespiration > NADH dehydrogenase-like (NDH) complex > membrane subcomplex M > component NdhD (1):
- Pahal.3G034100

Photosynthesis > photophosphorylation > chlororespiration > NADH dehydrogenase-like (NDH) complex > membrane subcomplex M > component NdhE (1):
- Pahal.3G033800

Photosynthesis > photophosphorylation > chlororespiration > NADH dehydrogenase-like (NDH) complex > membrane subcomplex M > component NdhG (1):
- Pahal.3G033700
